5-phospho-alpha-D-ribose 1-diphosphate biosynthesis in Canis lupus familiaris

Class: Metabolic intermediate biosynthesis. Proteins placed by automatic annotation (unreviewed entries).

Sub-pathway: 5-phospho-alpha-D-ribose 1-diphosphate from D-ribose 5-phosphate (route I)
Step 1 of 1: ribose-phosphate diphosphokinase (EC 2.7.6.1). Genes: PRPS2 (A0A8I3Q043)
  D-ribose 5-phosphate + ATP = 5-phospho-alpha-D-ribose 1-diphosphate + AMP + H(+) [RHEA:15609]

Not placed at a step:
Other members. Genes: PRPS1 (A0A8I3P9J3)
